D-alanine biosynthesis in Photorhabdus namnaonensis

Class: Amino-acid biosynthesis. Proteins placed by automatic annotation (unreviewed entries).

Sub-pathway: D-alanine from L-alanine
Step 1 of 1: alanine racemase (EC 5.1.1.1). Genes: dadX (Phpb_03634, A0A1B8YEM9), alr (Phpb_01718, A0A1B8YIZ1)
  L-alanine = D-alanine [RHEA:20249]
